S-adenosyl-L-methionine biosynthesis in Deminuibacter soli

Class: Amino-acid biosynthesis. Proteins placed by automatic annotation (unreviewed entries).

Sub-pathway: S-adenosyl-L-methionine from L-methionine
Step 1 of 1: methionine adenosyltransferase (EC 2.5.1.6). Genes: metK (DXN05_13415, A0A3E1NIE5)
  L-methionine + ATP + H2O = S-adenosyl-L-methionine + phosphate + diphosphate [RHEA:21080]
